One subsystem of EMBL GEMs Mycoplasma bovis PG45, a genome-scale metabolic model of Mycoplasma bovis PG45: 45 reactions and 8 genes.
The model file names no subsystems; reactions are grouped by the subsystem or pathway that their identifiers have in BiGG, VMH, KEGG or MetaCyc, so a group may be only a fragment of its pathway.

1. 3  AMP transport inout via proton symport
   3'-AMP [extracellular space] + H+ [extracellular space] <=> H+ [cytosol] + 3'-AMP [cytosol]

2. 3  CMP transport in via proton symport
   3'-cmp [extracellular space] + H+ [extracellular space] <=> H+ [cytosol] + 3'-cmp [cytosol]

3. Guanosine 3  phsophate transport inout via proton symport
   3'-GMP [extracellular space] + H+ [extracellular space] <=> H+ [cytosol] + 3'-GMP [cytosol]

4. 3  UMP transport in via proton symport
   3'-UMP [extracellular space] + H+ [extracellular space] <=> H+ [cytosol] + 3'-UMP [cytosol]

5. L aspartate reversible transport via proton symport
   L-Aspartate [extracellular space] + H+ [extracellular space] <=> L-Aspartate [cytosol] + H+ [cytosol]

6. Calcium efflux  via ABC system, EC 3.6.3, 3.6.3.8
   ATP [cytosol] + Calcium [cytosol] + H2O [cytosol] => ADP [cytosol] + H+ [cytosol] + Phosphate [cytosol] + Calcium [extracellular space]
   Genes: MBOVPG45_RS01780 [WP_013455979_1]

7. Calcium transport inout via proton antiporter
   Calcium [cytosol] + H+ [extracellular space] <=> H+ [cytosol] + Calcium [extracellular space]

8. Chloride transport via proton antiport (2:1) (periplasm)
   H+ [cytosol] + 2 Chloride [extracellular space] <=> 2 Chloride [cytosol] + H+ [extracellular space]

9. COAt
   CoA [extracellular space] <=> CoA [cytosol]

10. Copper transport via ABC system, EC 3.6.3.4
   ATP [cytosol] + H2O [cytosol] + Cu2+ [extracellular space] => ADP [cytosol] + Cu2+ [cytosol] + H+ [cytosol] + Phosphate [cytosol]

11. Cys Gly transport in via symport
   Cys-Gly [extracellular space] + H+ [extracellular space] => Cys-Gly [cytosol] + H+ [cytosol]

12. Dodecanoate transport via proton symport
   Dodecanoate (n-C12:0) [periplasm] + H+ [periplasm] => Dodecanoate (n-C12:0) [cytosol] + H+ [cytosol]

13. D-serine transport via proton symport
   H+ [extracellular space] + D-Serine [extracellular space] <=> H+ [cytosol] + D-Serine [cytosol]

14. Iron (II) transport via ABC system
   ATP [cytosol] + H2O [cytosol] + Fe2+ [extracellular space] => ADP [cytosol] + Fe2+ [cytosol] + H+ [cytosol] + Phosphate [cytosol]
   Genes: obgE [WP_013456486_1]

15. Ferric iron uptake, plasma membrane
   Fe3+ [extracellular space] => Fe3+ [cytosol]

16. Folate transport via proton simport
   H+ [extracellular space] + Folate [extracellular space] <=> H+ [cytosol] + Folate [cytosol]

17. Glucose 1 phosphate transport via phosphate antiport
   2 Phosphate [cytosol] + D-Glucose 1-phosphate [extracellular space] => D-Glucose 1-phosphate [cytosol] + 2 Phosphate [extracellular space]

18. L-glutamine transport via ABC system, EC 3.6.3.21
   ATP [cytosol] + H2O [cytosol] + L-Glutamine [extracellular space] => ADP [cytosol] + L-Glutamine [cytosol] + H+ [cytosol] + Phosphate [cytosol]

19. Na+/glutamate symport
   L-Glutamate [extracellular space] + Sodium [extracellular space] => L-Glutamate [cytosol] + Sodium [cytosol]
   Genes: MBOVPG45_RS02815 [WP_013456519_1]

20. Glycerol transport via uniport (facilitated diffusion)
   Glycerol [extracellular space] => Glycerol [cytosol]
   Genes: MBOVPG45_RS02630 [WP_013456084_1]

21. Hexadecanoate transport via proton symport
   H+ [periplasm] + Hexadecanoate (n-C16:0) [periplasm] => H+ [cytosol] + Hexadecanoate (n-C16:0) [cytosol]

22. L-isoleucine transport via ABC system
   ATP [cytosol] + H2O [cytosol] + L-Isoleucine [extracellular space] => ADP [cytosol] + H+ [cytosol] + L-Isoleucine [cytosol] + Phosphate [cytosol]

23. Myo-inositol transport
   H+ [periplasm] + Myo-Inositol [periplasm] => H+ [cytosol] + Myo-Inositol [cytosol]

24. Inositol transport in via proton symport
   H+ [extracellular space] + Myo-Inositol [extracellular space] <=> H+ [cytosol] + Myo-Inositol [cytosol]

25. L leucine reversible transport via proton symport
   H+ [extracellular space] + L-Leucine [extracellular space] <=> H+ [cytosol] + L-Leucine [cytosol]

26. MAN1P transport inout via proton symport
   H+ [extracellular space] + D-Mannose 1-phosphate [extracellular space] <=> H+ [cytosol] + D-Mannose 1-phosphate [cytosol]

27. MAN6P transport inout via proton symport
   H+ [extracellular space] + D-Mannose 6-phosphate [extracellular space] <=> H+ [cytosol] + D-Mannose 6-phosphate [cytosol]

28. Magnesium transport in/out via permease (no H+)
   Magnesium [extracellular space] => Magnesium [cytosol]
   Genes: mgtE [WP_013456233_1]

29. Manganese transport in via proton symport
   H+ [extracellular space] + Mn2+ [extracellular space] => H+ [cytosol] + Mn2+ [cytosol]

30. Octadecanoate transport via proton symport
   H+ [periplasm] + Octadecanoate (n-C18:0) [periplasm] => H+ [cytosol] + Octadecanoate (n-C18:0) [cytosol]

31. Octadecenoate transport via proton symport
   H+ [periplasm] + Octadecenoate (n-C18:1) [periplasm] => H+ [cytosol] + Octadecenoate (n-C18:1) [cytosol]

32. L phenylalanine reversible transport via proton symport
   H+ [extracellular space] + L-Phenylalanine [extracellular space] <=> H+ [cytosol] + L-Phenylalanine [cytosol]

33. Riboflavin transport in via proton symport
   H+ [extracellular space] + Riboflavin [extracellular space] => H+ [cytosol] + Riboflavin [cytosol]

34. Nicotinamide riboside transport into periplasm
   N Ribosylnicotinamide C11H15N2O5 [extracellular space] => N Ribosylnicotinamide C11H15N2O5 [periplasm]

35. Nicotinamide riboside transport
   N Ribosylnicotinamide C11H15N2O5 [periplasm] => N Ribosylnicotinamide C11H15N2O5 [cytosol]

36. L serine reversible transport via proton symport
   H+ [extracellular space] + L-Serine [extracellular space] <=> H+ [cytosol] + L-Serine [cytosol]

37. Sulfate transport in via proton symport
   H+ [extracellular space] + Sulfate [extracellular space] => H+ [cytosol] + Sulfate [cytosol]

38. Thymine transport inout via proton symport
   H+ [extracellular space] + Thymine [extracellular space] <=> H+ [cytosol] + Thymine [cytosol]

39. L threonine reversible transport via proton symport
   H+ [extracellular space] + L-Threonine [extracellular space] <=> H+ [cytosol] + L-Threonine [cytosol]

40. Tetradecanoate transport via proton symport
   H+ [periplasm] + Tetradecanoate (n-C14:0) [periplasm] => H+ [cytosol] + Tetradecanoate (n-C14:0) [cytosol]

41. L tyrosine reversible transport via proton symport
   H+ [extracellular space] + L-Tyrosine [extracellular space] <=> H+ [cytosol] + L-Tyrosine [cytosol]

42. L valine reversible transport via proton symport
   H+ [extracellular space] + L-Valine [extracellular space] <=> H+ [cytosol] + L-Valine [cytosol]

43. Zinc transport via ABC system, EC 3.6.3.5
   ATP [cytosol] + H2O [cytosol] + Zinc [extracellular space] => ADP [cytosol] + H+ [cytosol] + Phosphate [cytosol] + Zinc [cytosol]

44. Cobalt transport via ABC system
   ATP [cytosol] + H2O [cytosol] + Co2+ [extracellular space] => ADP [cytosol] + Co2+ [cytosol] + H+ [cytosol] + Phosphate [cytosol]
   Genes: MBOVPG45_RS01475 [WP_013456405_1] and MBOVPG45_RS01485 [WP_013456562_1] and MBOVPG45_RS01480 [WP_013456575_1]

45. Cobalt (Co+2) transport via diffusion (extracellular to cytoplasm)
   Co2+ [cytosol] <=> Co2+ [extracellular space]

Genes: MBOVPG45_RS01780, MBOVPG45_RS01475, MBOVPG45_RS01485, MBOVPG45_RS01480, obgE, MBOVPG45_RS02815, MBOVPG45_RS02630, mgtE

Subsystem: Transport